Heme O biosynthesis in Kutzneria buriramensis

Class: Porphyrin-containing compound metabolism. Proteins placed by automatic annotation (unreviewed entries).

Sub-pathway: heme O from protoheme
Step 1 of 1: heme o synthase (EC 2.5.1.141). Genes: ctaB (BCF44_108302, A0A3E0HGC3)
  heme b + (2E,6E)-farnesyl diphosphate + H2O = Fe(II)-heme o + diphosphate [RHEA:28070]
